One subsystem of EMBL GEMs Devriesea agamarum IMP2, a genome-scale metabolic model of Devriesea agamarum IMP2: 4 reactions and 1 gene.
The model file names no subsystems; reactions are grouped by the subsystem or pathway that their identifiers have in BiGG, VMH, KEGG or MetaCyc, so a group may be only a fragment of its pathway.

1. 4-hydroxybenzoate--coenzyme A ligase, EC 6.2.1.27
   4-Hydroxybenzoate + ATP + CoA → AMP + Diphosphate + 4 hydroxybenoyl CoA  (cytosol)

2. Succinyl:4-hydroxybenzoate CoA transferase
   4-Hydroxybenzoate + Succinyl-CoA ⇌ Succinate + 4 hydroxybenoyl CoA  (cytosol)
   Genes: WP_058235657.1

3. Succinyl:benzoate CoA transferase
   4 H+ + Succinyl-CoA + Benzoate ⇌ Succinate + Benzoyl-CoA  (cytosol)
   Genes: WP_058235657.1

4. Benzoylsuccinyl-CoA thiolase
   CoA + 4 H+ + O-Succinylbenzoyl-CoA ⇌ Succinyl-CoA + Benzoyl-CoA  (cytosol)

Subsystem: Aromatic Compound degradation